One subsystem of Paraburkholderia_fungorum_MAG_01_testmultiplegenomes (TheMEMOLab/SalmonMicrobialGenomeAtlas_SMGA), a genome-scale metabolic model of Paraburkholderia fungorum: 11 reactions and 20 genes.
The model file names no subsystems; reactions are grouped by the subsystem or pathway that their identifiers have in BiGG, VMH, KEGG or MetaCyc, so a group may be only a fragment of its pathway.

- NAD+ + CoA + Acetaldehyde <-> H+ + NADH + Acetyl-CoA in the cytosol. acetaldehyde NAD plus oxidoreductase CoA acetylating (EC 1.2.1.10), encoded by Paraburkholderia_fungorum_MAG_01__testmultiplegenomes.RAST.CDS.1833.
- 5 H+ + Acetyl-CoA + Succinyl-CoA -> CoA + 3-Oxoadipyl-CoA in the cytosol. Succinyl CoA acetyl CoA C acyltransferase (EC 2.3.1.-, 2.3.1.16, 2.3.1.174), encoded by Paraburkholderia_fungorum_MAG_01__testmultiplegenomes.RAST.CDS.1772.
- 4 H+ + NAD+ + (3S)-3-Hydroxyadipyl-CoA <-> NADH + 3-Oxoadipyl-CoA in the cytosol. S 3 hydroxyacyl CoA NAD plus oxidoreductase (EC 1.1.1.157, 1.1.1.35), encoded by Paraburkholderia_fungorum_MAG_01__testmultiplegenomes.RAST.CDS.915 or Paraburkholderia_fungorum_MAG_01__testmultiplegenomes.RAST.CDS.105.
- CoA + (5Z)-7-carboxy-3-oxohept-5-enoyl-CoA <-> Acetyl-CoA + 5-Carboxy-2-pentenoyl-CoA in the cytosol. R09839 (EC 2.3.1.16), encoded by Paraburkholderia_fungorum_MAG_01__testmultiplegenomes.RAST.CDS.1772 or Paraburkholderia_fungorum_MAG_01__testmultiplegenomes.RAST.CDS.1771.
- H2O + 5-Carboxy-2-pentenoyl-CoA <-> H+ + (3S)-3-Hydroxyadipyl-CoA in the cytosol. 3S 3 hydroxyacyl CoA hydro lyase (EC 4.2.1.17), encoded by Paraburkholderia_fungorum_MAG_01__testmultiplegenomes.RAST.CDS.1774.
- 2-Oxoglutarate + L-Phenylalanine <-> L-Glutamate + Phenylpyruvate in the cytosol. L Phenylalanine 2 oxoglutarate aminotransferase (EC 2.6.1.1, 2.6.1.5, 2.6.1.57), encoded by (Paraburkholderia_fungorum_MAG_01__testmultiplegenomes.RAST.CDS.1204 and (Paraburkholderia_fungorum_MAG_01__testmultiplegenomes.RAST.CDS.1701 or Paraburkholderia_fungorum_MAG_01__testmultiplegenomes.RAST.CDS.2331)) or Paraburkholderia_fungorum_MAG_01__testmultiplegenomes.RAST.CDS.1555.
- O2 + Phenylpyruvate -> CO2 + 2-Hydroxyphenylacetate in the cytosol. Phenylpyruvate oxygen oxidoreductase hydroxylating decarboxylating (EC 1.13.11.27), encoded by Paraburkholderia_fungorum_MAG_01__testmultiplegenomes.RAST.CDS.836 or Paraburkholderia_fungorum_MAG_01__testmultiplegenomes.RAST.CDS.1856.
- O2 + L-Phenylalanine + Tetrahydrobiopterin -> H2O + L-Tyrosine + 6,7-Dihydrobiopterin in the cytosol. L Phenylalanine tetrahydrobiopterin oxygen oxidoreductase 4 hydroxylating (EC 1.14.16.1), encoded by Paraburkholderia_fungorum_MAG_01__testmultiplegenomes.RAST.CDS.977.
- ATP + CoA + Phenylacetic acid -> 2 H+ + Diphosphate + AMP + Phenylacetyl-CoA in the cytosol. Phenylacetate CoA ligase (EC 6.2.1.30), encoded by Paraburkholderia_fungorum_MAG_01__testmultiplegenomes.RAST.CDS.1769.
- H+ + O2 + NADPH + Phenylacetyl-CoA -> H2O + NADP+ + 2-(1,2-Epoxy-1,2-dihydrophenyl)acetyl-CoA in the cytosol. phenylacetyl CoA oxygen oxidoreductase 1 2 epoxidizing (EC 1.14.13.149), encoded by Paraburkholderia_fungorum_MAG_01__testmultiplegenomes.RAST.CDS.841 or Paraburkholderia_fungorum_MAG_01__testmultiplegenomes.RAST.CDS.845 or Paraburkholderia_fungorum_MAG_01__testmultiplegenomes.RAST.CDS.843 or Paraburkholderia_fungorum_MAG_01__testmultiplegenomes.RAST.CDS.844 or Paraburkholderia_fungorum_MAG_01__testmultiplegenomes.RAST.CDS.842.
- H2O + 2-Oxopent-4-enoate -> 4-Hydroxy-2-oxopentanoate in the cytosol. R02601 (EC 4.2.1.80), encoded by Paraburkholderia_fungorum_MAG_01__testmultiplegenomes.RAST.CDS.852.

Subsystem: Phenylalanine metabolism